Carbon fixation in photosynthetic organisms - Candidatus Haliotispira prima
KEGG pathway hpri00710
Organism: Candidatus Haliotispira prima (Prokaryotes > Bacteria > Spirochaetota > Haliotispira)
Derived from the reference map by orthology, which does not show that the pathway is active here.
Only part of this genome's gene assignments is listed here.
Class: Metabolism > Energy metabolism

## Reductive pentose phosphate cycle (Calvin cycle) (module M00165, partly present)
1. CO2 + D-Ribulose 1,5-bisphosphate => 3-Phospho-D-glycerate. Reaction R00024.
2. 3-Phospho-D-glycerate => 3-Phospho-D-glyceroyl phosphate. Reaction R01512.
3. 3-Phospho-D-glyceroyl phosphate => D-Glyceraldehyde 3-phosphate. D-Glyceraldehyde 3-phosphate + Orthophosphate + NAD+ <=> 3-Phospho-D-glyceroyl phosphate + NADH + H+ (R01061, EC 1.2.1.12). Catalysed by glyceraldehyde 3-phosphate dehydrogenase (phosphorylating): gap (P0082_00210).
4. D-Glyceraldehyde 3-phosphate <=> Glycerone phosphate (R01015, EC 5.3.1.1). Catalysed by triosephosphate isomerase (TIM): tpiA (P0082_08010).
5. D-Glyceraldehyde 3-phosphate + Glycerone phosphate => D-Fructose 1,6-bisphosphate. D-Fructose 1,6-bisphosphate <=> Glycerone phosphate + D-Glyceraldehyde 3-phosphate (R01068, EC 4.1.2.13). Catalysed by fructose-bisphosphate aldolase, class II: fbaA (P0082_05990).
6. D-Fructose 1,6-bisphosphate => D-Fructose 6-phosphate. D-Fructose 1,6-bisphosphate + H2O <=> D-Fructose 6-phosphate + Orthophosphate (R00762, EC 3.1.3.11). Catalysed by fructose-1,6-bisphosphatase I / sedoheptulose-1,7-bisphosphatase: P0082_03155.
7. D-Fructose 6-phosphate + D-Glyceraldehyde 3-phosphate => D-Erythrose 4-phosphate + D-Xylulose 5-phosphate. Reaction R01067.
8. D-Erythrose 4-phosphate + Glycerone phosphate => Sedoheptulose 1,7-bisphosphate. Sedoheptulose 1,7-bisphosphate <=> Glycerone phosphate + D-Erythrose 4-phosphate (R01829, EC 4.1.2.13). Catalysed by fructose-bisphosphate aldolase, class II: fbaA.
9. From the product of step 7: D-Erythrose 4-phosphate + D-Fructose 6-phosphate => Sedoheptulose 7-phosphate + D-Glyceraldehyde 3-phosphate. Sedoheptulose 7-phosphate + D-Glyceraldehyde 3-phosphate <=> D-Erythrose 4-phosphate + D-Fructose 6-phosphate (R08575, EC 2.2.1.2). Catalysed by transaldolase: tal (P0082_09570).
10. From the product of step 8: Sedoheptulose 1,7-bisphosphate => Sedoheptulose 7-phosphate. Sedoheptulose 1,7-bisphosphate + H2O <=> Sedoheptulose 7-phosphate + Orthophosphate (R01845, EC 3.1.3.11, 3.1.3.37). Catalysed by fructose-1,6-bisphosphatase I / sedoheptulose-1,7-bisphosphatase: P0082_03155.
11. Sedoheptulose 7-phosphate + D-Glyceraldehyde 3-phosphate => D-Ribose 5-phosphate + D-Xylulose 5-phosphate. Reaction R01641.
12. D-Ribose 5-phosphate => D-Ribulose 5-phosphate. Reaction R01056.
13. From the product of step 11: D-Xylulose 5-phosphate => D-Ribulose 5-phosphate. D-Ribulose 5-phosphate <=> D-Xylulose 5-phosphate (R01529, EC 5.1.3.1). Catalysed by ribulose-phosphate 3-epimerase: rpe (P0082_06890).
14. D-Ribulose 5-phosphate => D-Ribulose 1,5-bisphosphate. Reaction R01523.
